CMC2
Organism: Homo sapiens
Evidence: text mining, prediction, high-throughput screens or automatic expansion of pathway diagrams; not curated as such by hand
Identifier: Q9NRP2
Protein name: COX assembly mitochondrial protein 2 homolog

Text-mined or predicted regulation:
Transcription factors without a cited paper, each regulates transcription of CMC2: CEBPA, CTCF, FOXA1, GATA2, HNF4A, STAT1, TFAP2C [PAZAR, DoRothEA confidence D]; EGR1 [ENCODE-proximal, PAZAR, DoRothEA confidence D]; EP300, ZNF263 [ENCODE-proximal]; POU2F1 [ReMap, DoRothEA confidence D]